Organism: Micromonospora echinospora. Proteins placed by automatic annotation (unreviewed entries).

Member: preQ1 synthase (EC 1.7.1.13). Genes: queF (GA0070618_2312, Q70KE1)
  7-aminomethyl-7-carbaguanine + 2 NADP(+) = 7-cyano-7-carbaguanine + 2 NADPH + 3 H(+) [RHEA:13409]

Pathway: tRNA-queuosine biosynthesis (trna modification) in Micromonospora echinospora.
